Clusters of the STRING functional association network
Organism: Clostridium novyi NT
Each line gives the genes, then the name.

ABK60411.1, ABK60930.1, ABK62458.1, ABK61972.1, ABK61958.1, ABK62581.1, ABK62582.1, ABK60712.1, ABK62583.1, cooS, ABK62585.1, ABK61825.1, ABK62586.1, ABK61020.1, ABK61314.1, ABK62587.1, ABK60995.1, ABK60413.1, ABK60813.1, ABK62167.1, algI, ABK60361.1, ABK62084.1, ABK60493.1, ABK60666.1, ABK62044.1, ABK61757.1, ABK61230.1 -> Mixed, incl. TerD domain, and Putative component of biosynthetic module
ABK61958.1, ABK62581.1, ABK62582.1, ABK60712.1, ABK62583.1, cooS, ABK62585.1, ABK61825.1, ABK62586.1, ABK61020.1, ABK61314.1, ABK62587.1, ABK60995.1, ABK62084.1 -> Mixed, incl. TerD domain, and Putative component of biosynthetic module
ABK62581.1, ABK62582.1, ABK60712.1, ABK61825.1, ABK62586.1, ABK62587.1, ABK60995.1, ABK62084.1 -> TerD domain, and Putative component of biosynthetic module
ABK60413.1, ABK60813.1, ABK62167.1, algI, ABK60361.1, ABK60493.1, ABK60666.1, ABK62044.1, ABK61757.1, ABK61230.1 -> Mixed, incl. Alginate O-acetyltransferase AlgI, and Sodium:neurotransmitter symporter
ABK60413.1, ABK60813.1, ABK62167.1, algI, ABK60361.1 -> Mixed, incl. Alginate O-acetyltransferase AlgI, and Sodium:neurotransmitter symporter
ABK60493.1, ABK60666.1, ABK62044.1, ABK61757.1, ABK61230.1 -> Mixed, incl. EamA domain, and Thioredoxin-like superfamily
ABK61615.1, ABK62393.1, ABK62394.1, ABK62395.1, ABK60393.1, ABK62396.1, ABK62638.1, ABK62639.1, ABK62640.1, ABK61104.1, ABK61431.1, ABK62155.1, ABK61919.1, hslO, ABK61267.1, ABK61217.1, ABK60822.1, ABK61183.1, ABK60774.1, ABK62065.1, ABK61594.1, ABK61428.1, ABK61008.1, ABK60526.1, ABK61877.1, ABK61665.1, ABK61235.1, ABK60659.1, tmcAL, ABK61078.1, ABK61482.1, ABK62116.1 -> Mostly uncharacterized, incl. PLD-like domain, and S-adenosyl-L-methionine-dependent methyltransferase superfamily
ABK61615.1, ABK62393.1, ABK62394.1, ABK62395.1, ABK60393.1, ABK62396.1, ABK61919.1, hslO, ABK61267.1, ABK61217.1, ABK60822.1, ABK61183.1, ABK60774.1, ABK62065.1, ABK61594.1, ABK61428.1, ABK61008.1, ABK60526.1, ABK61877.1, ABK61665.1, ABK61235.1, ABK60659.1, tmcAL -> Mostly uncharacterized, incl. PLD-like domain, and GNAT domain
ABK61217.1, ABK60822.1, ABK61183.1, ABK60774.1, ABK62065.1, ABK61428.1, ABK61008.1, ABK60526.1, ABK61877.1, ABK61665.1 -> Mixed, incl. GNAT domain, and ABC transporter
ABK61428.1, ABK61008.1, ABK60526.1, ABK61877.1, ABK61665.1 -> Mixed, incl. ABC transporter, and Acetyltransferase (GNAT) family
ABK61217.1, ABK60822.1, ABK61183.1, ABK60774.1, ABK62065.1 -> Mixed, incl. Antibiotic metabolic process
ABK60393.1, ABK62396.1, ABK61267.1, ABK61235.1, ABK60659.1 -> PLD-like domain, and NUDIX hydrolase
ABK62638.1, ABK62639.1, ABK62640.1, ABK61078.1, ABK61482.1, ABK62116.1 -> Mixed, incl. Cupin domain, and CorA, cytoplasmic domain
ABK62234.1, ABK62235.1, ABK62236.1, ABK61086.1, ABK61379.1, ABK62604.1, ABK62662.1, ABK62663.1, ABK62664.1, ABK62665.1, ABK62666.1, ABK62667.1, ABK62668.1, ABK61711.1, ABK62034.1, ABK61907.1, ABK61786.1, ABK60795.1, ABK61739.1, ABK60665.1, ABK61924.1, ABK60494.1, ABK61021.1, ABK60914.1, ABK61441.1, ABK60742.1, ABK60467.1, ABK61576.1, ABK61196.1, ABK61912.1, ABK61496.1, ABK60841.1, ABK60379.1, ABK60369.1, ABK61751.1, ABK61697.1, ABK61274.1, ABK61808.1, ABK61409.1, ABK61371.1, ABK60959.1, ABK60544.1, ABK62063.1, ABK61538.1, ABK61017.1, ABK61622.1, ABK60635.1, ABK60472.1, ABK60843.1, ABK61531.1 -> Mostly uncharacterized, incl. Peptidoglycan muralytic activity, and Terminase RNAseH like domain
ABK62662.1, ABK62663.1, ABK62664.1, ABK62665.1, ABK62666.1, ABK62667.1, ABK62668.1, ABK61924.1, ABK60494.1, ABK61021.1, ABK60914.1, ABK61441.1, ABK60742.1, ABK60467.1, ABK61576.1, ABK61196.1, ABK61912.1, ABK61496.1, ABK60841.1, ABK60379.1, ABK60369.1, ABK61751.1, ABK61697.1, ABK61274.1, ABK61808.1, ABK61409.1, ABK61371.1, ABK60959.1, ABK60544.1, ABK62063.1, ABK61538.1, ABK61017.1, ABK61622.1 -> Mostly uncharacterized, incl. Terminase RNAseH like domain, and Terminase small subunit, N-terminal DNA-binding domain, HTH motif superfamily
ABK61924.1, ABK60494.1, ABK61021.1, ABK60914.1, ABK61441.1, ABK60742.1, ABK60467.1, ABK61576.1, ABK61196.1, ABK61912.1, ABK61496.1, ABK60841.1, ABK60379.1, ABK60369.1, ABK61751.1, ABK61697.1, ABK61274.1, ABK61808.1, ABK61409.1, ABK61371.1, ABK60959.1, ABK60544.1, ABK62063.1, ABK61538.1, ABK61017.1, ABK61622.1 -> Mostly uncharacterized, incl. Peptidoglycan muralytic activity, and Subtilase family
ABK61441.1, ABK60742.1, ABK60467.1, ABK61576.1, ABK61196.1, ABK61912.1, ABK61496.1, ABK60841.1, ABK60379.1, ABK60369.1, ABK61751.1, ABK61697.1, ABK61274.1, ABK61808.1, ABK61409.1 -> Mostly uncharacterized, incl. Response to bacterium, and Cytochrome complex assembly
ABK60369.1, ABK61751.1, ABK61697.1, ABK61274.1, ABK61808.1 -> Uncharacterized
ABK61441.1, ABK60742.1, ABK60467.1, ABK61576.1, ABK61196.1, ABK61912.1, ABK61496.1 -> Mixed, incl. Response to bacterium, and Cytochrome complex assembly
rnpA, ABK61013.1, ABK62139.1, trmE, gidA, gidB, ABK61312.1, ABK60730.1, ABK60524.1, ABK60971.1, ABK61127.1 -> Mixed, incl. ParB/Sulfiredoxin, and K homology domain-like, alpha/beta
ABK60544.1, ABK62063.1, ABK61538.1, ABK61017.1, ABK61622.1 -> Mixed, incl. Peptidoglycan binding, and Terminase RNAseH like domain
rnpA, ABK61013.1, trmE, gidA, gidB -> Mixed, incl. MnmG, N-terminal domain, and Methyltransferase domain
ABK62662.1, ABK62663.1, ABK62664.1, ABK62665.1, ABK62666.1, ABK62667.1 -> Mixed, incl. Terminase RNAseH like domain, and Terminase small subunit, N-terminal DNA-binding domain, HTH motif superfamily
ABK62234.1, ABK62235.1, ABK62236.1, ABK61086.1, ABK61379.1, ABK62604.1, ABK61711.1, ABK62034.1, ABK61907.1, ABK61786.1, ABK60795.1, ABK61739.1, ABK60665.1, ABK60635.1, ABK60472.1, ABK60843.1, ABK61531.1 -> Mixed, incl. Metallo-dependent phosphatase-like, and Copper resistance protein CopC/internalin, immunoglobulin-like
ABK62234.1, ABK62235.1, ABK62236.1, ABK61086.1, ABK61379.1, ABK62604.1, ABK61711.1, ABK62034.1, ABK61907.1, ABK60635.1 -> Mixed, incl. Copper resistance protein CopC/internalin, immunoglobulin-like, and Peptidase S8, subtilisin-related
ABK62234.1, ABK61086.1, ABK61379.1, ABK62604.1, ABK61711.1 -> Mixed, incl. CAP superfamily, and Peptidase S8, subtilisin-related
pepT, ABK61942.1, ABK60946.1, brnQ, ABK60945.1, brnQ-2, ABK62210.1, ABK61957.1, ABK61666.1, ABK60889.1, ABK61540.1, brnQ-3 -> Mixed, incl. Branched-chain amino acid transport protein, and ArgE/DapE/ACY1/CPG2/YscS, conserved site
pepT, ABK61942.1, brnQ, ABK61540.1, brnQ-3 -> Branched-chain amino acid transport protein, and ArgE/DapE/ACY1/CPG2/YscS, conserved site
ABK61722.1, ABK61474.1, ABK61156.1, ABK62283.1, ABK61177.1, ABK62185.1, ABK61148.1, ABK61691.1, ABK62178.1, ABK61242.1, ABK60948.1, ABK60918.1, ABK60399.1 -> Mixed, incl. Sister chromatid cohesion, and Outer membrane
ABK62185.1, ABK61148.1, ABK61691.1, ABK62178.1, ABK61242.1 -> Sister chromatid cohesion, and Outer membrane
ABK61722.1, ABK61474.1, ABK61156.1, ABK62283.1, ABK61177.1 -> Uncharacterized
ABK60767.1, ABK62308.1, ABK62332.1, ABK62380.1, ABK62381.1, ABK62382.1, ABK62383.1, ABK60903.1, ABK60382.1, ABK62053.1, ABK62388.1, ABK62624.1, ABK62625.1, ABK61989.1, ABK62626.1, ABK60479.1 -> Mixed, incl. Alanine transport, and Arylsulfatase activity
ABK60767.1, ABK62308.1, ABK62332.1, ABK62388.1, ABK60479.1 -> Sodium:alanine symporter family, and Na+/H+ antiporter, NhaC-like, C-terminal
ABK62380.1, ABK62381.1, ABK62382.1, ABK62383.1, ABK60903.1, ABK60382.1, ABK62053.1 -> Mixed, incl. Arylsulfatase activity, and Sodium/solute symporter
ABK62297.1, ABK62298.1, ABK62299.1, ABK62300.1, hypE, ABK60650.1, ABK61176.1, ABK61718.1, ABK62140.1, ABK60640.1, ABK61158.1 -> Mostly uncharacterized, incl. PHP domain, and Cyclic phosphodiesterase
ABK62297.1, ABK62298.1, ABK62299.1, ABK62300.1, hypE, ABK60650.1 -> Mixed, incl. PHP domain, and Dimeric alpha-beta barrel
ABK61176.1, ABK61718.1, ABK62140.1, ABK60640.1, ABK61158.1 -> Mixed, incl. Cyclic phosphodiesterase, and Spo0E like sporulation regulatory protein
ABK61506.1, ABK60753.1, ABK60940.1, ABK61484.1, ABK61572.1 -> Mixed, incl. Protein of unknown function DUF1657, and Helix-turn-helix XRE-family like proteins
ABK61662.1, ABK62370.1, ABK62571.1, ABK62623.1, ABK61537.1, ABK62043.1, ABK61406.1, ABK61781.1, ABK60739.1, ABK61410.1, ABK61585.1, ABK60641.1, ABK61171.1, ABK61737.1, ABK62182.1, ABK60364.1, ABK60511.1, ABK61869.1, ABK60840.1, ABK61001.1, ABK61400.1, ABK61590.1, ABK61133.1, ABK61776.1, ABK61353.1, ABK60684.1, ABK61935.1, ABK61716.1, ABK61082.1, ABK60471.1, ABK60811.1, ABK62039.1, ABK61988.1, ABK61493.1, ABK60679.1, ABK61847.1, ABK61203.1, ABK61040.1, ABK60394.1, ABK62102.1, ABK61459.1, ABK61826.1, ABK60853.1, ABK60461.1, ABK61503.1 -> Mostly uncharacterized, incl. Deubiquitinase activity, and Helix-turn-helix XRE-family like proteins
ABK61662.1, ABK62370.1, ABK61406.1, ABK61781.1, ABK60739.1, ABK61410.1, ABK61585.1, ABK60641.1, ABK61171.1, ABK61737.1, ABK62182.1, ABK60364.1, ABK60511.1, ABK61869.1, ABK60840.1, ABK61400.1, ABK61590.1, ABK61133.1, ABK61776.1, ABK61353.1, ABK60684.1, ABK61935.1, ABK61716.1, ABK61082.1, ABK60471.1, ABK60811.1, ABK62039.1, ABK61988.1, ABK61493.1, ABK60679.1, ABK61847.1, ABK61203.1, ABK61040.1, ABK60394.1, ABK62102.1, ABK61459.1, ABK61826.1, ABK60853.1, ABK60461.1, ABK61503.1 -> Mostly uncharacterized, incl. Deubiquitinase activity, and Helix-turn-helix XRE-family like proteins
